Pyrimidine catabolism in Rhodococcus erythropolis BG43
Subsystem of AGORA2 Rhodococcus erythropolis BG43, a genome-scale metabolic model of Rhodococcus erythropolis BG43, version 2.01. It holds 12 reactions and 8 genes.

1. Cytosine Deaminase, EC 3.5.4.1
   cytosine + H2O + H+ => Ammonium + uracil  (cytosol)
   Genes: Rhodococcus_erythropolis_BG43__.RAST.CDS.5221

2. DUTP Diphosphatase, EC 3.6.1.-, 3.6.1.23, 3.6.1.9
   dUTP + H2O => dUMP + H+ + Diphosphate  (cytosol)
   Genes: Rhodococcus_erythropolis_BG43__.RAST.CDS.2723

3. 5-Nucleotidase (dUMP), EC 3.1.3.5, 3.1.3.89
   dUMP + H2O => Deoxyuridine + phosphate  (cytosol)
   Genes: Rhodococcus_erythropolis_BG43__.RAST.CDS.310 or Rhodococcus_erythropolis_BG43__.RAST.CDS.6165

4. 5-Methylcytosine aminohydrolase, EC 3.5.4.1
   5-Methylcytosine + H2O + H+ => Ammonium + Thymine  (cytosol)
   Genes: Rhodococcus_erythropolis_BG43__.RAST.CDS.5221

5. Thymidine Phosphorylase, EC 2.4.2.2, 2.4.2.4
   phosphate + Thymidine <=> 2-Deoxy-D-ribose 1-phosphate + Thymine  (cytosol)
   Genes: Rhodococcus_erythropolis_BG43__.RAST.CDS.2080

6. 5-Nucleotidase (dCMP), EC 3.1.3.5, 3.1.3.89
   dCMP + H2O => Deoxycytidine + phosphate  (cytosol)
   Genes: Rhodococcus_erythropolis_BG43__.RAST.CDS.6165 or Rhodococcus_erythropolis_BG43__.RAST.CDS.310

7. Deoxycytidine Deaminase, EC 3.5.4.5
   Deoxycytidine + H2O + H+ => Deoxyuridine + Ammonium  (cytosol)
   Genes: Rhodococcus_erythropolis_BG43__.RAST.CDS.2079

8. 5-Nucleotidase (CMP), EC 3.1.3.5, 3.1.3.91
   CMP + H2O => Cytidine + phosphate  (cytosol)
   Genes: Rhodococcus_erythropolis_BG43__.RAST.CDS.310 or Rhodococcus_erythropolis_BG43__.RAST.CDS.6165

9. Cytidine Deaminase, EC 3.5.4.5
   Cytidine + H2O + H+ => Ammonium + Uridine  (cytosol)
   Genes: Rhodococcus_erythropolis_BG43__.RAST.CDS.2079

10. 5-Nucleotidase (dTMP), EC 3.1.3.35, 3.1.3.5, 3.1.3.89
   dTMP + H2O => phosphate + Thymidine  (cytosol)
   Genes: Rhodococcus_erythropolis_BG43__.RAST.CDS.310 or Rhodococcus_erythropolis_BG43__.RAST.CDS.6165

11. P1,P4-Bis(5-nucleosyl)-tetraphosphate nucleotidohydrolase, EC 3.6.1.17
   H2O + P1,P4-Bis(5-uridyl) tetraphosphate; UppppU <=> 2 H+ + UMP + UTP  (cytosol)
   Genes: Rhodococcus_erythropolis_BG43__.RAST.CDS.989 or Rhodococcus_erythropolis_BG43__.RAST.CDS.699

12. 5-Nucleotidase (UMP), EC 3.1.3.5
   H2O + UMP => phosphate + Uridine  (cytosol)
   Genes: Rhodococcus_erythropolis_BG43__.RAST.CDS.310 or Rhodococcus_erythropolis_BG43__.RAST.CDS.6165